One subsystem of EMBL GEMs Hahella chejuensis KCTC 2396, a genome-scale metabolic model of Hahella chejuensis KCTC 2396: 3 reactions and 3 genes.
The model file names no subsystems; reactions are grouped by the subsystem or pathway that their identifiers have in BiGG, VMH, KEGG or MetaCyc, so a group may be only a fragment of its pathway.

1. Dihydroneopterin aldolase
   Dihydroneopterin => Glycolaldehyde + 2 Amino 4 hydroxy 6 hydroxymethyl 7 8 dihydropteridine  (cytosol)
   Genes: WP_011399970.1

2. Dihydropteroate synthase
   4-Aminobenzoate + 2 Amino 4 hydroxy 6 hydroxymethyl 7 8 dihydropteridine => Dihydropteroate + H2O  (cytosol)
   Genes: WP_011395178.1

3. PABB, EC 2.6.1.85
   Chorismate + Ammonium => 4-amino-4-deoxychorismate + H2O  (cytosol)
   Genes: WP_011396520.1

Genes: WP_011399970.1, WP_011395178.1, WP_011396520.1

Subsystem: Folate biosynthesis